corneal disease
Mus musculus, Rat Genome Database disease ontology annotations

An eye disease that affects the cornea, which is the transparent surface of the eye that assists in light refraction.

Identifier: DOID:10124
Synonyms: corneal diseases
Parent terms: is a eye disease
Child terms with annotated genes: pterygium (22); sclerocornea (34); cornea plana (1); megalocornea (10); ring dermoid of cornea (1); keratoconus (47); corneal edema (1); trachoma (7); corneal neovascularization (21); corneal degeneration (3); corneal dystrophy (41); keratitis (69); Microspherophakia (3); Corneal Graft Rejection (4); Cataract Microcornea Syndrome (2); Corneal Injuries (3); Brittle Cornea Syndrome (2); CRANIAL DYSINNERVATION DISORDER, CONGENITAL, WITH ABSENT CORNEAL REFLEX AND DEVELOPMENTAL DELAY (1); Corneal Opacity (41); Microcornea, Rod-Cone Dystrophy, Cataract, and Posterior Staphyloma 1 (1)
Evidence codes: ISO sequence orthology

Genes annotated directly (4):
- Cd86 (CD86 antigen): ISO PMID:19907296
- Igf1 (insulin-like growth factor 1): ISO from CTD PMID:12824234
- Tac1 (tachykinin 1): ISO from CTD PMID:12824234
- Zfp469 (zinc finger protein 469): ISO from CTD PMID:18452888

Further genes annotated to more specific terms (228):
Pitrm1, Bcl2l2, Dcn, Ubiad1, Dab2ip, Ptk6, Cyp1b1, Tslp, Cacna1c, Gja8, Arsb, Ptpn11, Igf1r, Il1b, Aldh18a1, Kdr, Sparcl1, B3glct, Il1rn, Ldlr, Abca4, Flt1, Agbl1, Myd88, Ppp3cc,
Eya1, Ccr6, Wt1, Nbeal2, Prpf8, Kera, Asxl1, Pikfyve, Afg3l2, Ovol2, Adamts18, Myoc, Cx3cr1, Gjb2, Cxcl15, Mmp14, Oca2, Trp53, Asah1, Bmp4, Commd8, Fat1, Rbp4, Agt, Ccr3,
Tsc1, Il17b, Cxcr3, Ccr2, Apoe, Ifna2, Pycr1, Pecam1, Frem1, Vangl1, Cd36, Adamts17, Ogg1, Tlr4, Map3k7, Mir122, Prdm5, Elovl4, Il17a, Fat4, Mmp2, Fndc3b, Il21, Glb1, Il1r1,
Muc5ac, Chrdl1, Col5a2, Col8a2, Clec7a, Ppip5k2, Tead1, Ifnb1, Loxhd1, Fgf2, Cd274, Maf, Ucma, Ifng, Krt12, Fga, Itgav, Gstm1, Vegfa, Col4a1, Rnasel, Grhl2, Pik3cg, Ptch1, Eif2ak2,
Zfhx4, Ccl20, Tgfbi, Tacstd2, Gsn, Pax6, Homer3, Cat, Mmp9, Cebpb, Icam1, Foxc1, Crlf2, Fas, Zeb1, Scaper, Aldh3a1, Serpinf1, Braf, Adss1, Pparg, Slc4a11, Arhgap35, Th, Ddr2,
Tlr5, Stat4, Tsc22d2, Tnf, Mir184, Nlrp3, Muc16, Plod1, Bcor, Eml6, Foxo1, Pitx2, Clu, Lrp6, Ngf, Dop1b, Grcc10, Neurog1, Pus7, Efnb1, Nrtn, Ephb2, Il6, Eln, Arl2,
Il1a, Trem1, Tbcd, Cyp4v3, Caprin2, Tlr9, Nfatc3, Hmgn2, Col17a1, Tuba3b, Rarg, Muc4, Pxdn, Pon1, Rab5c, Mug5, Cd4, Foxe3, Ryr1, Scn8a, Xylt2, Dab1, Agtr1a, Slc2a10, Set,
Nf1, Il23a, H2-Q4, Ltbp2, Col11a1, Col7a1, Il10, Cdkn1a, Chst5, Flg, Cntf, Jag1, Trp63, Pex1, Bdnf, Skp1, Ly96, Slc4a4, Notch1, Col5a3, Tnfaip6, Kmt2a, Galns, C3, Sema4a,
Ugp2, H2-M2, Hgf, Vip, Fbn1, Ap1b1, Pitx3, Tlr2, Tcf4, Rad54l, Col1a1, Plcb3, Kmt2d, Atm, Vegfc, Ccr5, Itpr1, Il18, Cc2d2a, Sack1h, Elp4, Prdx3, Vsx1, Ildr1, Ccl2,
Mcoln1, Nfix, Ift140
